# N-Glycan biosynthesis - Penaeus japonicus (kuruma prawn)
KEGG pathway pja00510
Organism: Penaeus japonicus (kuruma prawn) (Eukaryotes > Animals > other Arthropods > Crustaceans)
Projected from a reference pathway through KEGG orthologs, so not all of it need apply to this organism.
Class: Metabolism > Glycan biosynthesis and metabolism

N-glycan precursor biosynthesis (module M00055, complete in this genome)
1. Dolichyl phosphate => N-Acetyl-D-glucosaminyldiphosphodolichol. UDP-N-acetyl-alpha-D-glucosamine + Dolichyl phosphate <=> UMP + N-Acetyl-D-glucosaminyldiphosphodolichol (R05969, EC 2.7.8.15). Catalysed by UDP-N-acetylglucosamine--dolichyl-phosphate N-acetylglucosaminephosphotransferase: Alg7 (122250824).
2. N-Acetyl-D-glucosaminyldiphosphodolichol => N,N'-Chitobiosyldiphosphodolichol. UDP-N-acetyl-D-glucosamine + N-Acetyl-D-glucosaminyldiphosphodolichol <=> UDP + N,N'-Chitobiosyldiphosphodolichol (R05970, EC 2.4.1.141). Catalysed by beta-1,4-N-acetylglucosaminyltransferase: Alg13 (122244228); beta-1,4-N-acetylglucosaminyltransferase: Alg14 (122266234).
3. N,N'-Chitobiosyldiphosphodolichol => (GlcNAc)2 (Man)1 (PP-Dol)1. GDP-D-mannose + N,N'-Chitobiosyldiphosphodolichol <=> GDP + G00003 (R05972, EC 2.4.1.142). Catalysed by beta-1,4-mannosyltransferase: Alg1 (122256879).
4. (GlcNAc)2 (Man)1 (PP-Dol)1 => (GlcNAc)2 (Man)2 (PP-Dol)1. GDP-D-mannose + G00003 <=> GDP + G00004 (R05973, EC 2.4.1.132). Catalysed by alpha-1,3/alpha-1,6-mannosyltransferase: Alg2 (122260920).
5. (GlcNAc)2 (Man)2 (PP-Dol)1 => (GlcNAc)2 (Man)3 (PP-Dol)1. GDP-D-mannose + G00004 <=> GDP + G00005 (R06238, EC 2.4.1.257). Catalysed by alpha-1,3/alpha-1,6-mannosyltransferase: Alg2.
6. (GlcNAc)2 (Man)3 (PP-Dol)1 => (GlcNAc)2 (Man)4 (PP-Dol)1. G00005 + GDP-D-mannose <=> G10526 + GDP (R06127, EC 2.4.1.131). Catalysed by alpha-1,2-mannosyltransferase: Alg11 (122265581).
7. (GlcNAc)2 (Man)4 (PP-Dol)1 => (GlcNAc)2 (Man)5 (PP-Dol)1. G10526 + GDP-D-mannose <=> G00006 + GDP (R06128, EC 2.4.1.131). Catalysed by alpha-1,2-mannosyltransferase: Alg11.
8. (GlcNAc)2 (Man)5 (PP-Dol)1 => (GlcNAc)2 (Man)6 (PP-Dol)1. Dolichyl phosphate D-mannose + G00006 <=> Dolichyl phosphate + G10595 (R06258, EC 2.4.1.258). Catalysed by alpha-1,3-mannosyltransferase: Alg3 (122260348).
9. (GlcNAc)2 (Man)6 (PP-Dol)1 => (GlcNAc)2 (Man)7 (PP-Dol)1. Dolichyl phosphate D-mannose + G10595 <=> Dolichyl phosphate + G10596 (R06259, EC 2.4.1.259). Catalysed by alpha-1,2-mannosyltransferase: Alg9 (122264004).
10. (GlcNAc)2 (Man)7 (PP-Dol)1 => (GlcNAc)2 (Man)8 (PP-Dol)1. Dolichyl phosphate D-mannose + G10596 <=> Dolichyl phosphate + G10597 (R06260, EC 2.4.1.260). Catalysed by alpha-1,6-mannosyltransferase: Alg12 (122258463).
11. (GlcNAc)2 (Man)8 (PP-Dol)1 => (GlcNAc)2 (Man)9 (PP-Dol)1. Dolichyl phosphate D-mannose + G10597 <=> Dolichyl phosphate + G00007 (R06261, EC 2.4.1.261). Catalysed by alpha-1,2-mannosyltransferase: Alg9.
12. From the substrate of step 1: Dolichyl phosphate => Dolichyl beta-D-glucosyl phosphate. UDP-glucose + Dolichyl phosphate <=> UDP + Dolichyl beta-D-glucosyl phosphate (R01005, EC 2.4.1.117). Catalysed by dolichyl-phosphate beta-glucosyltransferase: wol (122243900).
13. Dolichyl beta-D-glucosyl phosphate + (GlcNAc)2 (Man)9 (PP-Dol)1 => (Glc)1 (GlcNAc)2 (Man)9 (PP-Dol)1. Dolichyl D-glucosyl phosphate + G00007 <=> Dolichyl phosphate + G10598 (R06262, EC 2.4.1.267). Catalysed by alpha-1,3-glucosyltransferase: gny (122260124).
14. (Glc)1 (GlcNAc)2 (Man)9 (PP-Dol)1 => (Glc)2 (GlcNAc)2 (Man)9 (PP-Dol)1. Dolichyl D-glucosyl phosphate + G10598 <=> Dolichyl phosphate + G10599 (R06263, EC 2.4.1.265). Catalysed by alpha-1,3-glucosyltransferase: xit (122258429).
15. (Glc)2 (GlcNAc)2 (Man)9 (PP-Dol)1 => (Glc)3 (GlcNAc)2 (Man)9 (PP-Dol)1. Dolichyl D-glucosyl phosphate + G10599 <=> Dolichyl phosphate + G00008 (R06264, EC 2.4.1.256). Catalysed by alpha-1,2-glucosyltransferase: Alg10 (122252983).

N-glycan precursor trimming (module M00073, complete in this genome)
1. (Glc)3 (GlcNAc)2 (Man)9 (Asn)1 => (Glc)2 (GlcNAc)2 (Man)9 (Asn)1. H2O + G00009 <=> beta-D-Glucose + G00171 (R05979, EC 3.2.1.106). Catalysed by mannosyl-oligosaccharide glucosidase: GCS1 (122247223).
2. (Glc)2 (GlcNAc)2 (Man)9 (Asn)1 => (Glc)1 (GlcNAc)2 (Man)9 (Asn)1. H2O + G00171 <=> D-Glucose + G00010 (R05980, EC 3.2.1.207). Catalysed by mannosyl-oligosaccharide alpha-1,3-glucosidase: GCS2alpha (122262778).
3. (Glc)1 (GlcNAc)2 (Man)9 (Asn)1 => (GlcNAc)2 (Man)9 (Asn)1. H2O + G00010 <=> D-Glucose + G00011 (R05981, EC 3.2.1.207). Catalysed by mannosyl-oligosaccharide alpha-1,3-glucosidase: GCS2alpha.
4. (GlcNAc)2 (Man)9 (Asn)1 => (GlcNAc)2 (Man)8 (Asn)1. H2O + G00011 <=> D-Mannose + G10694 (R06722, EC 3.2.1.209). Catalysed by endoplasmic reticulum Man9GlcNAc2 1,2-alpha-mannosidase: 122264293.
5. (GlcNAc)2 (Man)8 (Asn)1 => (GlcNAc)2 (Man)5 (Asn)1. G10694 + 3 H2O <=> G00012 + 3 D-Mannose (R12479, EC 3.2.1.113). Catalysed by mannosyl-oligosaccharide alpha-1,2-mannosidase: 122259482.

N-glycan biosynthesis, complex type (module M00075, partly present)
1. (GlcNAc)3 (Man)5 (Asn)1 => (GlcNAc)3 (Man)3 (Asn)1. G00013 + 2 H2O <=> G00014 + 2 alpha-D-Mannose (R05984, EC 3.2.1.114). Catalysed by alpha-mannosidase II: 122246341.
2. (GlcNAc)3 (Man)3 (Asn)1 => (GlcNAc)4 (Man)3 (Asn)1. UDP-N-acetyl-D-glucosamine + G00014 <=> UDP + G00015 (R05985, EC 2.4.1.143). Catalysed by alpha-1,6-mannosyl-glycoprotein beta-1,2-N-acetylglucosaminyltransferase: 122246174, 122262869.
3. (GlcNAc)4 (Man)3 (Asn)1 => (GlcNAc)5 (Man)3 (Asn)1. Reaction R05986. No gene is listed for this step.
4. From the product of step 2: (GlcNAc)4 (Man)3 (Asn)1 => (GlcNAc)5 (Man)3 (Asn)1. UDP-N-acetyl-D-glucosamine + G00015 <=> UDP + G00020 (R05987, EC 2.4.1.145). Catalysed by alpha-1,3-mannosylglycoprotein beta-1,4-N-acetylglucosaminyltransferase A/B: Mgat4a (122246259).
5. (GlcNAc)5 (Man)3 (Asn)1 => (GlcNAc)6 (Man)3 (Asn)1. Reaction R05991. No gene is listed for this step.
6. (GlcNAc)6 (Man)3 (Asn)1 => (GlcNAc)7 (Man)3 (Asn)1. UDP-N-acetyl-D-glucosamine + G00021 <=> UDP + G00022 (R05992, EC 2.4.1.201). Catalysed by alpha-1,3-mannosylglycoprotein beta-1,4-N-acetylglucosaminyltransferase C: 122265764.
7. From the product of step 2: (GlcNAc)4 (Man)3 (Asn)1 => Core fucose. GDP-L-fucose + G00015 <=> GDP + Core fucose (R05988, EC 2.4.1.68). Catalysed by glycoprotein 6-alpha-L-fucosyltransferase: 122243326, 122244405, 122254187, 122258795, 122259880.
8. Core fucose => (Gal)2 (GlcNAc)4 (LFuc)1 (Man)3 (Asn)1. 2 UDP-D-galactose + Core fucose <=> 2 UDP + G00017 (R05989, EC 2.4.1.38). Catalysed by beta-1,4-galactosyltransferase 1: 122252242; beta-1,4-galactosyltransferase 2: 122242953; beta-1,4-galactosyltransferase 3: 122261656.
9. (Gal)2 (GlcNAc)4 (LFuc)1 (Man)3 (Asn)1 => DS 3. Reaction R05990. No gene is listed for this step.

Further reactions
(Glc)3 (GlcNAc)2 (Man)9 (PP-Dol)1 + Protein asparagine => Dolichyl diphosphate + (Glc)3 (GlcNAc)2 (Man)9 (Asn)1. Protein asparagine + G00008 <=> Dolichyl diphosphate + G00009 (R05976, EC 2.4.99.18). Catalysed by dolichyl-diphosphooligosaccharide---protein glycosyltransferase: Stt3A (122242606); dolichyl-diphosphooligosaccharide---protein glycosyltransferase subunit 1 (ribophorin I): 122254491; dolichyl-diphosphooligosaccharide---protein glycosyltransferase subunit 2 (ribophorin II): OstDelta (122248389); dolichyl-diphosphooligosaccharide---protein glycosyltransferase subunit DAD1/OST2: Dad1 (122258944); dolichyl-diphosphooligosaccharide---protein glycosyltransferase subunit DDOST/WBP1: Ost48 (122267264); dolichyl-diphosphooligosaccharide---protein glycosyltransferase subunit MAGT1/TUSC3: Ostgamma (122262284); oligosaccharyltransferase complex subunit OSTC: 122258540; transmembrane protein 258: kud (122254030); dolichyl-diphosphooligosaccharide--protein glycosyltransferase subunit KCP2: 122260351.
GDP-mannose + Dolichyl phosphate => Dolichyl phosphate D-mannose. GDP-mannose + Dolichyl phosphate <=> GDP + Dolichyl phosphate D-mannose (R01009, EC 2.4.1.83). Catalysed by dolichol-phosphate mannosyltransferase: 122257857; dolichol-phosphate mannosyltransferase subunit 3: Dpm3 (122259131).
(GlcNAc)2 (Man)5 (Asn)1 => (GlcNAc)3 (Man)5 (Asn)1. UDP-N-acetyl-D-glucosamine + G00012 <=> UDP + G00013 (R05983, EC 2.4.1.101). Catalysed by alpha-1,3-mannosyl-glycoprotein beta-1,2-N-acetylglucosaminyltransferase: 122259959.
Dolichyl diphosphate => Dolichyl phosphate. Dolichyl diphosphate + H2O <=> Dolichyl phosphate + Orthophosphate (R01004, EC 3.6.1.43). Catalysed by dolichyldiphosphatase: 122267445.
Polyprenol => Dolichol. Dolichol + NADP+ <=> Polyprenol + NADPH + H+ (R12299, EC 1.3.1.94). Catalysed by 3-oxo-5-alpha-steroid 4-dehydrogenase 3 / polyprenol reductase: 122266541.
Polyprenol => ditrans,polycis-Polyprenal. Polyprenol + NAD+ <=> ditrans,polycis-Polyprenal + NADH + H+ (R13402, EC 1.1.1.441). Catalysed by polyprenol dehydrogenase [NAD(P)H]: 122245027.
ditrans,polycis-Polyprenal => Dolichal. Dolichal + NADP+ <=> ditrans,polycis-Polyprenal + NADPH + H+ (R13444, EC 1.3.1.94). Catalysed by 3-oxo-5-alpha-steroid 4-dehydrogenase 3 / polyprenol reductase: 122266541.
Dolichal => Dolichol. Dolichol + NADP+ <=> Dolichal + NADPH + H+ (R13403, EC 1.1.1.441). Catalysed by polyprenol dehydrogenase [NAD(P)H]: 122245027.

Interactions and regulation (reference wiring, genes placed by orthology)
122264293 [MAN1B] is linked to 122259482 [MAN1A_C] (relation type not given).
122259482 [MAN1A_C] is linked to 122259959 [MGAT1] (relation type not given).

Modules complete in this genome
N-glycan precursor biosynthesis (M00055)
N-glycosylation by oligosaccharyltransferase (M00072)
N-glycan precursor trimming (M00073)
